A KEGG organism pathway
Organism: Bilophila wadsworthia (Prokaryotes > Bacteria > Thermodesulfobacteriota > Bilophila)
Genes are placed on KEGG's reference pathway by orthology. The organism may not use every step.
Only part of this genome's gene assignments is listed here.

[Genes]
  WCP94_001316: LSU ribosomal protein L1p (L10Ae) [K02863]
  WCP94_001257: LSU ribosomal protein L16p (L10e) [K02878]
  WCP94_001248: LSU ribosomal protein L18p (L5e) [K02881]
  WCP94_004360: LSU ribosomal protein L28p [K02902]
  WCP94_001246: LSU ribosomal protein L30p (L7e) [K02907]
  WCP94_001873: SSU ribosomal protein S1p [K02945]
  WCP94_002848: SSU ribosomal protein S16p [K02959]
  WCP94_001260: SSU ribosomal protein S19p (S15e) [K02965]
  WCP94_001258: SSU ribosomal protein S3p (S3e) [K02982]

Name of this pathway: Ribosome - Bilophila wadsworthia
KEGG pathway bws03010
Class: Genetic Information Processing > Translation
